A KEGG organism pathway
Organism: Burkholderia territorii (Prokaryotes > Bacteria > Betaproteobacteria > Burkholderia)
Genes are placed on KEGG's reference pathway by orthology. The organism may not use every step.

[Reaction sequence 1]
1) Acetyl-CoA <=> Acetyl phosphate. Acetyl-CoA + Orthophosphate <=> CoA + Acetyl phosphate (R00230, EC 2.3.1.8). Catalysed by phosphate acetyltransferase: WS51_27745.
2) Acetyl phosphate <=> Acetate. ATP + Acetate <=> ADP + Acetyl phosphate (R00315, EC 2.7.2.1). Catalysed by acetate kinase: WS51_27720.

[Further reactions]
  L-Glutamate => 2-Oxoglutarate. L-Glutamate + NAD+ + H2O <=> 2-Oxoglutarate + Ammonia + NADH + H+ (R00243, EC 1.4.1.2). Catalysed by glutamate dehydrogenase: WS51_06690.
  Taurine => 5-L-Glutamyl-taurine. (5-L-Glutamyl)-peptide + Taurine <=> Peptide + 5-L-Glutamyl-taurine (R01687, EC 2.3.2.2). Catalysed by gamma-glutamyltranspeptidase / glutathione hydrolase: WS51_04220, WS51_07110, WS51_23780, WS51_24760.
  L-Alanine <=> Pyruvate. L-Alanine + NAD+ + H2O <=> Pyruvate + Ammonia + NADH + H+ (R00396, EC 1.4.1.1). Catalysed by alanine dehydrogenase: WS51_04470.

This pathway is Taurine and hypotaurine metabolism - Burkholderia territorii.
KEGG pathway btei00430
Class: Metabolism > Metabolism of other amino acids

[Modules complete in this genome]
  Phosphate acetyltransferase-acetate kinase pathway, acetyl-CoA => acetate (M00579)
